Organism: Niastella yeongjuensis. Proteins placed by automatic annotation (unreviewed entries).

Sub-pathway: (R,R)-butane-2,3-diol from pyruvate
Step 2 of 3: acetolactate decarboxylase (EC 4.1.1.5). Genes: A4H97_19935 (A0A1V9FCH9)
  (2S)-2-acetolactate + H(+) = (R)-acetoin + CO2 [RHEA:21580]

Pathway: (R,R)-butane-2,3-diol biosynthesis (polyol metabolism) in Niastella yeongjuensis.
